# Terpenoid backbone biosynthesis - Bradyrhizobium vignae
KEGG pathway bvz00900
Organism: Bradyrhizobium vignae (Prokaryotes > Bacteria > Alphaproteobacteria > Bradyrhizobium)
Genes are placed on KEGG's reference pathway by orthology. The organism may not use every step.
Class: Metabolism > Metabolism of terpenoids and polyketides

C5 isoprenoid biosynthesis, non-mevalonate pathway (module M00096, partly present)
(1) D-Glyceraldehyde 3-phosphate + Pyruvate <=> 1-Deoxy-D-xylulose 5-phosphate. Pyruvate + D-Glyceraldehyde 3-phosphate <=> 1-Deoxy-D-xylulose 5-phosphate + CO2 (R05636, EC 2.2.1.7). Catalysed by 1-deoxy-D-xylulose-5-phosphate synthase: dxs (BRAD3257_6366).
(2) 1-Deoxy-D-xylulose 5-phosphate => 2-C-Methyl-D-erythritol 4-phosphate. 2-C-Methyl-D-erythritol 4-phosphate + NADP+ <=> 1-Deoxy-D-xylulose 5-phosphate + NADPH + H+ (R05688, EC 1.1.1.267). Catalysed by 1-deoxy-D-xylulose-5-phosphate reductoisomerase: dxr (BRAD3257_4191).
(3) 2-C-Methyl-D-erythritol 4-phosphate => 4-(Cytidine 5'-diphospho)-2-C-methyl-D-erythritol. 2-C-Methyl-D-erythritol 4-phosphate + CTP <=> 4-(Cytidine 5'-diphospho)-2-C-methyl-D-erythritol + Diphosphate (R05633, EC 2.7.7.60). Catalysed by 2-C-methyl-D-erythritol 4-phosphate cytidylyltransferase / 2-C-methyl-D-erythritol 2,4-cyclodiphosphate synthase: ispDF (BRAD3257_4530).
(4) 4-(Cytidine 5'-diphospho)-2-C-methyl-D-erythritol => 2-Phospho-4-(cytidine 5'-diphospho)-2-C-methyl-D-erythritol. 4-(Cytidine 5'-diphospho)-2-C-methyl-D-erythritol + ATP <=> 2-Phospho-4-(cytidine 5'-diphospho)-2-C-methyl-D-erythritol + ADP (R05634, EC 2.7.1.148). Catalysed by 4-diphosphocytidyl-2-C-methyl-D-erythritol kinase: ispE (BRAD3257_6524).
(5) 2-Phospho-4-(cytidine 5'-diphospho)-2-C-methyl-D-erythritol => 2-C-Methyl-D-erythritol 2,4-cyclodiphosphate. 2-Phospho-4-(cytidine 5'-diphospho)-2-C-methyl-D-erythritol <=> 2-C-Methyl-D-erythritol 2,4-cyclodiphosphate + CMP (R05637, EC 4.6.1.12). Catalysed by 2-C-methyl-D-erythritol 4-phosphate cytidylyltransferase / 2-C-methyl-D-erythritol 2,4-cyclodiphosphate synthase: ispDF.
(6) 2-C-Methyl-D-erythritol 2,4-cyclodiphosphate => 1-Hydroxy-2-methyl-2-butenyl 4-diphosphate. 2-C-Methyl-D-erythritol 2,4-cyclodiphosphate + 2 Reduced ferredoxin <=> 1-Hydroxy-2-methyl-2-butenyl 4-diphosphate + H2O + 2 Oxidized ferredoxin (R08689, EC 1.17.7.1). Catalysed by (E)-4-hydroxy-3-methylbut-2-enyl-diphosphate synthase: ispG (BRAD3257_8797). Alternatively: 1-Hydroxy-2-methyl-2-butenyl 4-diphosphate + H2O + Oxidized flavodoxin <=> 2-C-Methyl-D-erythritol 2,4-cyclodiphosphate + Reduced flavodoxin (R10859, EC 1.17.7.3). Catalysed by (E)-4-hydroxy-3-methylbut-2-enyl-diphosphate synthase: ispG.
(7) 1-Hydroxy-2-methyl-2-butenyl 4-diphosphate => Isopentenyl diphosphate. 1-Hydroxy-2-methyl-2-butenyl 4-diphosphate + 2 Reduced ferredoxin + 2 H+ <=> Isopentenyl diphosphate + 2 Oxidized ferredoxin + H2O (R05884, EC 1.17.7.4). Catalysed by 4-hydroxy-3-methylbut-2-en-1-yl diphosphate reductase: ispH (BRAD3257_8388), ispH (BRAD3257_5700).
(8) Isopentenyl diphosphate <=> Dimethylallyl diphosphate. Reaction R01123. No gene is listed for this step.

C10-C20 isoprenoid biosynthesis, bacteria (module M00364, partly present)
(1) Dimethylallyl diphosphate + Isopentenyl diphosphate => Geranyl diphosphate. Dimethylallyl diphosphate + Isopentenyl diphosphate <=> Diphosphate + Geranyl diphosphate (R01658, EC 2.5.1.1). Catalysed by farnesyl diphosphate synthase: ispA (BRAD3257_8785), fppS (BRAD3257_1597).
(2) Geranyl diphosphate + Isopentenyl diphosphate => trans,trans-Farnesyl diphosphate. Geranyl diphosphate + Isopentenyl diphosphate <=> Diphosphate + trans,trans-Farnesyl diphosphate (R02003, EC 2.5.1.10). Catalysed by farnesyl diphosphate synthase: ispA, fppS.
(3) trans,trans-Farnesyl diphosphate + Isopentenyl diphosphate => Geranylgeranyl diphosphate. Reaction R02061. No gene is listed for this step.

Further reactions
* Acetyl-CoA <=> Acetoacetyl-CoA. 2 Acetyl-CoA <=> CoA + Acetoacetyl-CoA (R00238, EC 2.3.1.9). Catalysed by acetyl-CoA C-acetyltransferase: BRAD3257_6632, fadA (BRAD3257_6730), fadA (BRAD3257_7385), fadA (BRAD3257_8237), atoB (BRAD3257_0550), fadA (BRAD3257_0766), BRAD3257_0953, fadA (BRAD3257_1256), phbA (BRAD3257_1844), fadA (BRAD3257_1859), fadA (BRAD3257_2971), BRAD3257_3755, phbA (BRAD3257_5105), BRAD3257_5124, BRAD3257_5767.
* 1-Hydroxy-2-methyl-2-butenyl 4-diphosphate => Dimethylallyl diphosphate. Dimethylallyl diphosphate + 2 Oxidized ferredoxin + H2O <=> 1-Hydroxy-2-methyl-2-butenyl 4-diphosphate + 2 Reduced ferredoxin + 2 H+ (R08210, EC 1.17.7.4). Catalysed by 4-hydroxy-3-methylbut-2-en-1-yl diphosphate reductase: ispH.
* trans,trans-Farnesyl diphosphate => di-trans,poly-cis-Undecaprenyl diphosphate. trans,trans-Farnesyl diphosphate + 8 Isopentenyl diphosphate <=> di-trans,poly-cis-Undecaprenyl diphosphate + 8 Diphosphate (R06447, EC 2.5.1.31). Catalysed by undecaprenyl diphosphate synthase: uppS (BRAD3257_8868), ispU (BRAD3257_4189).
* trans,trans-Farnesyl diphosphate => all-trans-Octaprenyl diphosphate. trans,trans-Farnesyl diphosphate + 5 Isopentenyl diphosphate <=> all-trans-Octaprenyl diphosphate + 5 Diphosphate (R09248, EC 2.5.1.90). Catalysed by octaprenyl-diphosphate synthase: ispB (BRAD3257_6517).
